A KEGG organism pathway
Organism: Mugil cephalus (flathead mullet) (Eukaryotes > Animals > Fishes > other Teleostei)
Derived from the reference map by orthology, which does not show that the pathway is active here.

Genes
* pop1 (125015900): ribonuclease P/MRP protein subunit POP1 [K01164; EC 3.1.26.5]
* 124999009: 5.8S ribosomal RNA [K01986]
* 124999132: 5.8S ribosomal RNA [K01986]
* 125005927: casein kinase II subunit alpha [K03097; EC 2.7.11.1]
* 125006279: casein kinase II subunit alpha [K03097; EC 2.7.11.1]
* csnk2a2b (125015556): casein kinase II subunit alpha' [K03097; EC 2.7.11.1]
* 125015914: casein kinase II subunit alpha [K03097; EC 2.7.11.1]
* 125015918: casein kinase II subunit beta [K03115]
* csnk2b (125020246): casein kinase II subunit beta [K03115]
* eif6 (125006487): translation initiation factor 6 [K03264]
* pop5 (125012562): ribonuclease P/MRP protein subunit POP5 [K03537; EC 3.1.26.5]
* pop4 (125005361): ribonuclease P protein subunit POP4 [K03538; EC 3.1.26.5]
* rpp30 (125021995): ribonuclease P/MRP protein subunit RPP1 [K03539; EC 3.1.26.5]
* drosha (125024409): ribonuclease 3 isoform X1 [K03685; EC 3.1.26.3]
* gtpbp4 (125010639): nucleolar GTP-binding protein [K06943]
* riok1 (125010939): RIO kinase 1 [K07178; EC 2.7.11.1]
* riok2 (125012919): RIO kinase 2 [K07179; EC 2.7.11.1]
* nmd3 (125013799): 60S ribosomal export protein NMD3 [K07562]
* ran (125008480): GTP-binding nuclear protein Ran [K07936]
* rcl1 (124996712): RNA 3'-terminal phosphate cyclase-like protein [K11108]
* gar1 (125008522): H/ACA ribonucleoprotein complex subunit 1 [K11128]
* nhp2 (125021546): H/ACA ribonucleoprotein complex subunit 2 [K11129]
* dkc1 (125023692): H/ACA ribonucleoprotein complex subunit 4 [K11131; EC 5.4.99.-]
* nob1 (125005563): RNA-binding protein NOB1 [K11883]
* xrn1 (125010691): 5'-3' exoribonuclease 1 [K12618; EC 3.1.13.-]
* xrn2 (124999144): 5'-3' exoribonuclease 2 isoform X1 [K12619; EC 3.1.13.-]
* snu13b (125023007): U4/U6 small nuclear ribonucleoprotein SNU13 [K12845]
* rexo2 (125021110): oligoribonuclease [K13288; EC 3.1.-.-]
* nxf1a (125008119): nuclear RNA export factor [K14284]
* nxt2 (125007960): NTF2-related export protein 1/2 [K14285]
* xpo1a (125004602): exportin-1 [K14290]
* xpo1b (125018949): exportin-1 isoform X1 [K14290]
* nat10 (125015369): N-acetyltransferase 10 [K14521; EC 2.3.1.-]
* rpp38 (125016382): ribonucleases P/MRP protein subunit RPP38 [K14523; EC 3.1.26.5]
* 125004951: ribonucleases P/MRP protein subunit RPP25 [K14525; EC 3.1.26.5]
* rpp25a (125015200): ribonucleases P/MRP protein subunit RPP25 [K14525; EC 3.1.26.5]
* rpp25l (125016897): ribonucleases P/MRP protein subunit RPP25 [K14525; EC 3.1.26.5]
* pop7 (125017388): ribonuclease P/MRP protein subunit RPP20 [K14527; EC 3.1.26.5]
* rpp40 (125011007): ribonucleases P/MRP protein subunit RPP40 [K14530; EC 3.1.26.5]
* efl1 (125005901): ribosome assembly protein 1 [K14536; EC 3.6.5.-]
* gnl2 (125016099): nuclear GTP-binding protein [K14537]
* gnl3l (125006791): nuclear GTP-binding protein [K14538]
* gnl3 (125006992): nuclear GTP-binding protein [K14538]
* lsg1 (125009854): large subunit GTPase 1 [K14539; EC 3.6.1.-]
* nol6 (125012229): U3 small nucleolar RNA-associated protein 22 [K14544]
* rrp7a (124997788): ribosomal RNA-processing protein 7 [K14545]
* wdr43 (125023736): U3 small nucleolar RNA-associated protein 5 [K14546]
* utp4 (125015468): U3 small nucleolar RNA-associated protein 4 [K14548]
* utp15 (125011959): U3 small nucleolar RNA-associated protein 15 [K14549]
* heatr1 (125022372): U3 small nucleolar RNA-associated protein 10 [K14550]
* wdr75 (125018120): NET1-associated nuclear protein 1 (U3 small nucleolar RNA-associated protein 17) [K14552]
* utp18 (124997825): U3 small nucleolar RNA-associated protein 18 [K14553]
* wdr36 (124996968): U3 small nucleolar RNA-associated protein 21 [K14554]
* tbl3 (124997853): U3 small nucleolar RNA-associated protein 13 [K14555]
* wdr3 (125018216): U3 small nucleolar RNA-associated protein 12 [K14556]
* utp6 (125004689): U3 small nucleolar RNA-associated protein 6 [K14557]
* pwp2h (125000980): periodic tryptophan protein 2 [K14558]
* mphosph10 (125005415): U3 small nucleolar RNA-associated protein MPP10 [K14559]
* imp3 (125010582): U3 small nucleolar ribonucleoprotein protein IMP3 [K14560]
* imp4 (125011597): U3 small nucleolar ribonucleoprotein protein IMP4 [K14561]
* 124999816: rRNA 2'-O-methyltransferase fibrillarin [K14563; EC 2.1.1.-]
* fbl (125016140): rRNA 2'-O-methyltransferase fibrillarin [K14563; EC 2.1.1.-]
* nop56 (125007454): nucleolar protein 56 [K14564]
* nop58 (125000883): nucleolar protein 58 [K14565]
* fcf1 (125023732): U3 small nucleolar RNA-associated protein 24 [K14566]
* si:dkey-251i10.3 (125017996): U3 small nucleolar RNA-associated protein 14 [K14567]
* emg1 (125016601): rRNA small subunit pseudouridine methyltransferase Nep1 [K14568; EC 2.1.1.260]
* bms1 (125022278): ribosome biogenesis protein BMS1 [K14569]
* 124999843: RNA exonuclease 5-like [K14570; EC 3.1.-.-]
* nvl (125018861): ribosome biogenesis ATPase [K14571]
* mdn1 (124998651): midasin [K14572]
* rbm28 (125014985): nucleolar protein 4 [K14573]
* sbds (125013858): ribosome maturation protein SDO1 [K14574]
* afg2a (125008238): ATPase family protein 2 homolog [K14575]
* ak6 (125011576): adenylate kinase isoenzyme 6 [K18532; EC 2.7.4.3]

Name of this pathway: Ribosome biogenesis in eukaryotes - Mugil cephalus (flathead mullet)
KEGG pathway mcep03008
Class: Genetic Information Processing > Translation

Ribosomes are the cellular factories responsible for making proteins. In eukaryotes, ribosome biogenesis involves the production and correct assembly of four rRNAs and about 80 ribosomal proteins. It requires hundreds of factors not present in the mature particle. In the absence of these proteins, ribosome biogenesis is stalled and cell growth is terminated even under optimal growth conditions. The primary pre-rRNA transcript is assembled into the 90S pre-ribosome, which contains both 40S and 60S assembly factors. Within this complex, the pre-rRNA is cleaved. pre-60S ribosomes are subjected to several sequential processing steps in the nucleoplasm involving numerous assembly intermediates before it is exported to the cytoplasm and matured into the 60S ribosomal subunit. The pre-40S ribosome is matured to the small ribosomal subunit in the cytoplasm by cleavage.
